Organism: Trochodendron aralioides
Source: MapMan bin assignment (PLAZA 5.0)

Genes assigned to this bin (2):
- TAR365G0515
- TAR636G2790

MapMan bin: RNA processing > organelle machinery > RNA modification > C-to-U RNA editing > PPR-type RNA editing factor activities > RNA editing factor (MEF18)
Identifier: 16.11.3.3.4.13
Parent bin: RNA processing > organelle machinery > RNA modification > C-to-U RNA editing > PPR-type RNA editing factor activities
